Hydrogen sulfide biosynthesis in Siculibacillus lacustris

Class: Sulfur metabolism. Proteins placed by automatic annotation (unreviewed entries).

Sub-pathway: sulfite from sulfate
Step 1 of 3: sulfate adenylyltransferase (EC 2.7.7.4). Genes: cysD (EYW49_04345, A0A4Q9VVW1)
  sulfate + ATP + H(+) = adenosine 5'-phosphosulfate + diphosphate [RHEA:18133]
Step 1 of 3: sulfate adenylyltransferase (EC 2.7.7.4); adenylyl-sulfate kinase (EC 2.7.1.25). Genes: cysN (EYW49_04350, A0A4Q9VYB9)
  sulfate + ATP + H(+) = adenosine 5'-phosphosulfate + diphosphate [RHEA:18133]
  adenosine 5'-phosphosulfate + ATP = 3'-phosphoadenylyl sulfate + ADP + H(+) [RHEA:24152]
